Biosynthesis of various plant secondary metabolites - Acinetobacter soli
KEGG pathway asol00999
Organism: Acinetobacter soli (Prokaryotes > Bacteria > other Gammaproteobacteria > Acinetobacter)
Genes are placed on KEGG's reference pathway by orthology. The organism may not use every step.
Class: Metabolism > Biosynthesis of other secondary metabolites

[Reactions]
- L-Methionine => S-Adenosyl-L-methionine. Orthophosphate + Diphosphate + S-Adenosyl-L-methionine <=> ATP + L-Methionine + H2O (R00177, EC 2.5.1.6). Catalysed by S-adenosylmethionine synthetase: BEN76_06065.
- 3-Dehydroshikimate => 3,5-Dehydroshikimate. 3-Dehydroshikimate + NADP+ <=> 3,5-Dehydroshikimate + NADPH + H+ (R12885, EC 1.1.1.25). Catalysed by shikimate dehydrogenase: BEN76_15150.
